A KEGG organism pathway
Organism: Onthophagus taurus (bull-headed dung beetle) (Eukaryotes > Animals > Insects > Coleoptera)
Projected from a reference pathway through KEGG orthologs, so not all of it need apply to this organism.

## Genes
- Rpn3 (111419778): probable 26S proteasome non-ATPase regulatory subunit 3 [K03033]
- 111421782: 26S proteasome non-ATPase regulatory subunit 9 [K06693]
- Rpn5 (111426789): 26S proteasome non-ATPase regulatory subunit 12 [K03035]
- Rpn6 (111426946): 26S proteasome non-ATPase regulatory subunit 11 [K03036]
- Rpn7 (111426551): 26S proteasome non-ATPase regulatory subunit 6 [K03037]
- Rpn8 (111424797): 26S proteasome non-ATPase regulatory subunit 7 [K03038]
- Rpn9 (111418185): 26S proteasome non-ATPase regulatory subunit 13 [K03039]
- Rpn11 (111420664): 26S proteasome non-ATPase regulatory subunit 14 [K03030]
- 111422365: 26S proteasome non-ATPase regulatory subunit 8-like [K03031]
- Rpn10 (111418304): 26S proteasome non-ATPase regulatory subunit 4 isoform X1 [K03029]
- Rpn1 (111419478): 26S proteasome non-ATPase regulatory subunit 2 [K03028]
- 111428463: 26S proteasome non-ATPase regulatory subunit 2-like [K03028]
- 111415560: 26S proteasome non-ATPase regulatory subunit 1-like [K03032]
- Rpn2 (111427851): 26S proteasome non-ATPase regulatory subunit 1-like [K03032]
- 111424534: proteasomal ubiquitin receptor ADRM1-B-like [K06691]
- Rpt1 (111419379): 26S proteasome regulatory subunit 7 [K03061]
- Rpt2 (111424515): 26S proteasome regulatory subunit 4 [K03062]
- Rpt6 (111417899): 26S proteasome regulatory subunit 8 [K03066]
- Rpt4 (111426839): 26S proteasome regulatory subunit 10B [K03064]
- Rpt5 (111416611): 26S proteasome regulatory subunit 6A-B [K03065]
- Rpt3 (111414573): 26S proteasome regulatory subunit 6B [K03063]
- REG (111426914): proteasome activator complex subunit 3 isoform X1 [K06698]
- 111423909: proteasome activator complex subunit 4A-like [K06699]
- 111416455: proteasome subunit alpha type-6-like [K02730; EC 3.4.25.1]
- Prosalpha2 (111428318): proteasome subunit alpha type-2 [K02726; EC 3.4.25.1]
- 111417638: proteasome subunit alpha type-4 [K02728; EC 3.4.25.1]
- 111415689: proteasome subunit alpha type-7-1 [K02731; EC 3.4.25.1]
- Prosalpha5 (111424478): proteasome subunit alpha type-5 [K02729; EC 3.4.25.1]
- 111429549: proteasome subunit alpha type-1 [K02725; EC 3.4.25.1]
- Prosalpha7 (111420860): proteasome subunit alpha type-3 [K02727; EC 3.4.25.1]
- Prosbeta1 (111416009): proteasome subunit beta type-6 [K02738; EC 3.4.25.1]
- 111414988: proteasome subunit beta type-7 [K02739; EC 3.4.25.1]
- Prosbeta3 (111417428): proteasome subunit beta type-3 [K02735; EC 3.4.25.1]
- Prosbeta4 (111420341): proteasome subunit beta type-2-like [K02734; EC 3.4.25.1]
- Prosbeta5 (111418865): proteasome subunit beta type-5 [K02737; EC 3.4.25.1]
- Prosbeta6 (111428799): proteasome subunit beta type-1 [K02732; EC 3.4.25.1]
- Prosbeta7 (111424420): proteasome subunit beta type-4 [K02736; EC 3.4.25.1]
- 111418079: proteasome inhibitor PI31 subunit [K06700]
- Pomp (111413313): proteasome maturation protein [K11599]

Name of this pathway: Proteasome - Onthophagus taurus (bull-headed dung beetle)
KEGG pathway otu03050
Class: Genetic Information Processing > Folding, sorting and degradation

The proteasome is a protein-destroying apparatus involved in many essential cellular functions, such as regulation of cell cycle, cell differentiation, signal transduction pathways, antigen processing for appropriate immune responses, stress signaling, inflammatory responses, and apoptosis. It is capable of degrading a variety of cellular proteins in a rapid and timely fashion and most substrate proteins are modified by ubiquitin before their degradation by the proteasome. The proteasome is a large protein complex consisting of a proteolytic core called the 20S particle and ancillary factors that regulate its activity in various ways. The most common form is the 26S proteasome containing one 20S core particle and two 19S regulatory particles that enable the proteasome to degrade ubiquitinated proteins by an ATP-dependent mechanism. Another form is the immunoproteasome containing two 11S regulatory particles, PA28 alpha and PA28 beta, which are induced by interferon gamma under the conditions of intensified immune response. Other regulatory particles include PA28 gamma and PA200. Although PA28 gamma also belongs to a family of activators of the 20S proteasome, it is localized within the nucleus and forms a homoheptamer. PA28 gamma has been implicated in the regulation of cell cycle progression and apoptosis. PA200 has been identified as a large nuclear protein that stimulates proteasomal hydrolysis of peptides.
